L-valine degradation in Agaricus bisporus var. burnettii JB137-S8

Class: Amino-acid degradation. Proteins placed by automatic annotation (unreviewed entries).

Member: 3-hydroxyisobutyrate dehydrogenase (EC 1.1.1.31). Genes: AGABI1DRAFT_111419 (K5Y4A6)
  3-hydroxy-2-methylpropanoate + NAD(+) = 2-methyl-3-oxopropanoate + NADH + H(+) [RHEA:17681]
